A KEGG organism pathway
Organism: Coxiella endosymbiont of Amblyomma nuttalli (Prokaryotes > Bacteria > other Gammaproteobacteria > Coxiella)
Projected from a reference pathway through KEGG orthologs, so not all of it need apply to this organism.

## Reactions
* L-Glutamate <=> Ammonia + 2-Oxoglutarate. L-Glutamate + NAD+ + H2O <=> 2-Oxoglutarate + Ammonia + NADH + H+ (R00243, EC 1.4.1.2). Catalysed by glutamate dehydrogenase: CEAn_00388.
* L-Glutamine => Ammonia + L-Glutamate. L-Glutamine + H2O <=> L-Glutamate + Ammonia (R00256, EC 6.3.5.5). Catalysed by carbamoyl-phosphate synthase large subunit: CEAn_00455; carbamoyl-phosphate synthase small subunit: CEAn_00456.
* L-Glutamine => Carbamoyl phosphate. 2 ATP + L-Glutamine + HCO3- + H2O <=> 2 ADP + Orthophosphate + L-Glutamate + Carbamoyl phosphate (R00575, EC 6.3.5.5). Catalysed by carbamoyl-phosphate synthase large subunit: CEAn_00455; carbamoyl-phosphate synthase small subunit: CEAn_00456.
* L-Glutamine => D-Glucosamine 6-phosphate. L-Glutamine + D-Fructose 6-phosphate <=> L-Glutamate + D-Glucosamine 6-phosphate (R00768, EC 2.6.1.16). Catalysed by glutamine---fructose-6-phosphate transaminase (isomerizing): CEAn_00711.
* L-Glutamine => 5-Phosphoribosylamine. 5-Phosphoribosylamine + Diphosphate + L-Glutamate <=> L-Glutamine + 5-Phospho-alpha-D-ribose 1-diphosphate + H2O (R01072, EC 2.4.2.14). Catalysed by amidophosphoribosyltransferase: CEAn_00587.
* Pyruvate => L-Alanine. L-Alanine + NAD+ + H2O <=> Pyruvate + Ammonia + NADH + H+ (R00396, EC 1.4.1.1). Catalysed by alanine dehydrogenase: CEAn_00429.
* L-Aspartate <=> Oxaloacetate. L-Aspartate + 2-Oxoglutarate <=> Oxaloacetate + L-Glutamate (R00355, EC 2.6.1.1). Catalysed by aspartate aminotransferase: CEAn_00341.
* L-Aspartate => Oxaloacetate. L-Aspartate + H2O + Oxygen <=> Oxaloacetate + Ammonia + Hydrogen peroxide (R00357, EC 1.4.3.16). Catalysed by L-aspartate oxidase: CEAn_00203.
* L-Aspartate => N6-(1,2-Dicarboxyethyl)-AMP. GTP + IMP + L-Aspartate <=> GDP + Orthophosphate + N6-(1,2-Dicarboxyethyl)-AMP (R01135, EC 6.3.4.4). Catalysed by adenylosuccinate synthase: CEAn_00406.
* N6-(1,2-Dicarboxyethyl)-AMP => Fumarate. N6-(1,2-Dicarboxyethyl)-AMP <=> Fumarate + AMP (R01083, EC 4.3.2.2). Catalysed by adenylosuccinate lyase: CEAn_00568.
* L-Aspartate => N-Carbamoyl-L-aspartate. Carbamoyl phosphate + L-Aspartate <=> Orthophosphate + N-Carbamoyl-L-aspartate (R01397, EC 2.1.3.2). Catalysed by aspartate carbamoyltransferase catalytic subunit: CEAn_00765.

The pathway described above: Alanine, aspartate and glutamate metabolism - Coxiella endosymbiont of Amblyomma nuttalli
KEGG pathway ceno00250
Class: Metabolism > Amino acid metabolism
